# External stimuli response > carbon dioxide > sensing and signalling

Organism: Zea mays
Source: MapMan bin assignment (MapMan store resource 537)

External stimuli response > carbon dioxide > sensing and signalling > bicarbonate signal transducer (RHC1) (1):
- LOC100284465 (antiporter/ drug transporter/ transporter)

External stimuli response > carbon dioxide > sensing and signalling > signal transducer kinase (HT1) (2):
LOC100281535, LOC109940182

External stimuli response > carbon dioxide > sensing and signalling > signal transducer kinase (OST1) (2):
- LOC100191972 (SnRK2.10)
- LOC100191280 (putative snRK/SAPK family protein kinase)

External stimuli response > carbon dioxide > sensing and signalling > signal transducer kinase (CBC) (3):
LOC100194330, LOC100381637, LOC100285534

Identifier: 26.2.1
Parent bin: External stimuli response > carbon dioxide
Child terms with annotated genes: External stimuli response > carbon dioxide > sensing and signalling > bicarbonate signal transducer (RHC1) (1); External stimuli response > carbon dioxide > sensing and signalling > signal transducer kinase (HT1) (2); External stimuli response > carbon dioxide > sensing and signalling > signal transducer kinase (OST1) (2); External stimuli response > carbon dioxide > sensing and signalling > signal transducer kinase (CBC) (3)
